A KEGG organism pathway
Organism: Marinilongibacter aquaticus (Prokaryotes > Bacteria > Bacteroidota > Marinilongibacter)
Derived from the reference map by orthology, which does not show that the pathway is active here.
Only part of this genome's gene assignments is listed here.

[Reactions]
- 5-Fluoromuconolactone => 2-Maleylacetate. 5-Fluoromuconolactone + H2O <=> 2-Maleylacetate + Hydrofluoric acid (R08120, EC 3.1.1.45). Catalysed by carboxymethylenebutenolidase: LAG90_16190.
- 4-Fluoromuconolactone => 2-Maleylacetate. 4-Fluoromuconolactone + H2O <=> 2-Maleylacetate + Hydrofluoric acid (R08121, EC 3.1.1.45). Catalysed by carboxymethylenebutenolidase: LAG90_16190.

Name of this pathway: Fluorobenzoate degradation - Marinilongibacter aquaticus
KEGG pathway maqa00364
Class: Metabolism > Xenobiotics biodegradation and metabolism
